# Protein homeostasis > ubiquitin-proteasome system > ubiquitin-fold protein deconjugation > RUB deconjugation > COP9 signalosome complex > component CSN3

Organism: Setaria viridis
Source: MapMan bin assignment (PLAZA 5.0)

Genes assigned to this bin (1):
- Sevir.6G082400

Identifier: 19.2.3.3.1.3
Parent bin: Protein homeostasis > ubiquitin-proteasome system > ubiquitin-fold protein deconjugation > RUB deconjugation > COP9 signalosome complex
